EMBL GEMs Ectothiorhodospira haloalkaliphila ATCC 51935: Pentose phosphate pathway
Organism: Ectothiorhodospira haloalkaliphila ATCC 51935
10 reactions and 7 genes.
The model file names no subsystems; reactions are grouped by the subsystem or pathway that their identifiers have in BiGG, VMH, KEGG or MetaCyc, so a group may be only a fragment of its pathway.

1. Glucose 6-phosphate dehydrogenase (G6PDH2r), EC 1.1.1.49
   D-Glucose 6-phosphate + Nicotinamide adenine dinucleotide phosphate <-> 6-phospho-D-glucono-1,5-lactone + H+ + Nicotinamide adenine dinucleotide phosphate - reduced  (cytosol)
   Genes: WP_025281012.1

2. 6-phosphogluconolactonase (PGL), EC 3.1.1.31
   6-phospho-D-glucono-1,5-lactone + H2O -> 6-Phospho-D-gluconate + H+  (cytosol)
   Genes: WP_084306658.1

3. Phosphogluconate dehydrogenase (GND), EC 1.1.1.44
   6-Phospho-D-gluconate + Nicotinamide adenine dinucleotide phosphate -> CO2 + Nicotinamide adenine dinucleotide phosphate - reduced + D-Ribulose 5-phosphate  (cytosol)
   Genes: WP_025281013.1

4. Ribulose 5-phosphate 3-epimerase (RPE), EC 5.1.3.1
   D-Ribulose 5-phosphate <-> D-Xylulose 5-phosphate  (cytosol)
   Genes: WP_025282727.1

5. Transketolase (TKT1), EC 2.2.1.1
   Alpha-D-Ribose 5-phosphate + D-Xylulose 5-phosphate <-> Glyceraldehyde 3-phosphate + Sedoheptulose 7-phosphate  (cytosol)
   Genes: WP_025282668.1

6. Transaldolase (TALA), EC 2.2.1.2
   Glyceraldehyde 3-phosphate + Sedoheptulose 7-phosphate <-> D-Erythrose 4-phosphate + D-Fructose 6-phosphate  (cytosol)
   Genes: WP_025280716.1

7. Transketolase (TKT2), EC 2.2.1.1
   D-Erythrose 4-phosphate + D-Xylulose 5-phosphate <-> D-Fructose 6-phosphate + Glyceraldehyde 3-phosphate  (cytosol)
   Genes: WP_025282668.1

8. Ribose-5-phosphate isomerase (RPI), EC 5.3.1.6
   Alpha-D-Ribose 5-phosphate <-> D-Ribulose 5-phosphate  (cytosol)
   Genes: WP_025282569.1

9. Glucose 6 phosphate isomerase (G6PI), EC 5.3.1.9
   D-Glucose 6-phosphate <-> Beta D glucose 6 phosphate  (cytosol)

10. Beta-D-Glucose-6-phosphate NADP+ 1-oxoreductase (G6PBDH), EC 1.1.1.49
   Nicotinamide adenine dinucleotide phosphate + Beta D glucose 6 phosphate -> 6-phospho-D-glucono-1,5-lactone + H+ + Nicotinamide adenine dinucleotide phosphate - reduced  (cytosol)
   Genes: WP_025281012.1